MapMan bin: DNA damage response > homologous recombination repair (HR) > DNA resection MRE11-RAD50-NBS1 (MRN) complex > component MRE11
Species: Digitaria exilis
Database: MapMan bin assignment (PLAZA 5.0)
Identifier: 14.3.3.1
Parent bin: DNA damage response > homologous recombination repair (HR) > DNA resection MRE11-RAD50-NBS1 (MRN) complex

Genes assigned to this bin (4):
Dexi6A01G0005830, Dexi7B01G0020880, Dexi7A01G0020160, Dexi6B01G0005420
